Bacterial chemotaxis - Candidatus Koribacter versatilis
KEGG pathway aba02030
Organism: Candidatus Koribacter versatilis (Prokaryotes > Bacteria > Acidobacteriota > Korobacter)
Projected from a reference pathway through KEGG orthologs, so not all of it need apply to this organism.
Class: Cellular Processes > Cell motility

## Interactions and regulation (reference wiring, genes placed by orthology)
- Key: -> activation, -| inhibition, => induced expression, =| repressed expression, --- binding, -+- dissociation, ..> indirect effect, -/- lost interaction, ... state change.
- Acid345_1524 [cheA]/Acid345_1771 [cheA] -> Acid345_1527 [cheY] group (Acid345_1527 [cheY], Acid345_2920 [cheY], Acid345_1769 [cheY], Acid345_0488 [cheY]); Acid345_1528 [cheB]/Acid345_1770 [cheB] (phosphorylation)
- Acid345_1528 [cheB]/Acid345_1770 [cheB] -> Acid345_1672 [mcp]/Acid345_1774 [mcp] (demethylation, inhibition)
- Acid345_1672 [mcp]/Acid345_1774 [mcp] -> the complex of Acid345_1525 [cheW]/Acid345_1773 [cheW] + Acid345_1524 [cheA]/Acid345_1771 [cheA]
- Acid345_1527 [cheY] group ..> the complex of Acid345_1644 [fliN]/Acid345_1635 [fliN] + Acid345_1636 [fliM] + Acid345_1651 [fliG]
- the complex of Acid345_1644 [fliN]/Acid345_1635 [fliN] + Acid345_1636 [fliM] + Acid345_1651 [fliG] ..> the complex of Acid345_3481 [motA]/Acid345_2933 [motA] + Acid345_3482 [motB]/Acid345_2932 [motB]
- Acid345_1529 [cheR]/Acid345_1772 [cheR] -> Acid345_1672 [mcp]/Acid345_1774 [mcp] (methylation, inhibition)
- Acid345_1768 [cheX]/Acid345_2921 [cheX] -| Acid345_1527 [cheY] group (dephosphorylation)
- Acid345_1644 [fliN]/Acid345_1635 [fliN] -| Acid345_1527 [cheY] group (dephosphorylation)
- D-Ribose -> Acid345_2052 [rbsB]/Acid345_4006 [rbsB]

## Genes
- Acid345_1672: methyl-accepting chemotaxis sensory transducer [K03406]
- Acid345_1774: methyl-accepting chemotaxis sensory transducer [K03406]
- Acid345_2052: monosaccharide ABC transporter substrate-binding protein, CUT2 family [K10439]
- Acid345_4006: monosaccharide ABC transporter substrate-binding protein, CUT2 family [K10439]
- Acid345_1524: CheA signal transduction histidine kinase [K03407; EC 2.7.13.3]
- Acid345_1771: CheA signal transduction histidine kinase [K03407; EC 2.7.13.3]
- Acid345_1525: CheW protein [K03408]
- Acid345_1773: CheW protein [K03408]
- Acid345_1527: response regulator receiver protein, CheY [K03413]
- Acid345_2920: response regulator receiver protein [K03413]
- Acid345_1769: response regulator receiver protein, CheY [K03413]
- Acid345_0488: response regulator receiver protein [K03413]
- Acid345_1768: CheC-like protein [K03409]
- Acid345_2921: conserved hypothetical protein [K03409]
- Acid345_1528: response regulator receiver modulated CheB methylesterase [K03412; EC 3.1.1.61, 3.5.1.44]
- Acid345_1770: response regulator receiver modulated CheB methylesterase [K03412; EC 3.1.1.61, 3.5.1.44]
- Acid345_1529: MCP methyltransferase, CheR-type [K00575; EC 2.1.1.80]
- Acid345_1772: MCP methyltransferase, CheR-type [K00575; EC 2.1.1.80]
- Acid345_1651: flagellar motor switch protein FliG [K02410]
- Acid345_1636: flagellar motor switch protein FliM [K02416]
- Acid345_1644: surface presentation of antigens (SPOA) protein [K02417]
- Acid345_1635: Flagellar motor switch FliN [K02417]
- Acid345_3481: chemotaxis protein [K02556]
- Acid345_2933: MotA/TolQ/ExbB proton channel [K02556]
- Acid345_3482: outer membrane protein, OmpA/MotB family [K02557]
- Acid345_2932: outer membrane protein, OmpA/MotB family [K02557]
